Histidine biosynthesis in Candidatus Reidiella endopervernicosa

Genome GCF_013343005.1 (Gammaproteobacteria); 10 of 11 orthologous groups present.

- PrsA, Phosphoribosylpyrophosphate synthetase (COG0462; EC 2.7.6.1): HUE57_RS06655 (WP_078484886.1, 314 aa)
  D-ribose 5-phosphate + ATP = 5-phospho-alpha-D-ribose 1-diphosphate + AMP + H(+)
- HisG, ATP phosphoribosyltransferase (COG0040; EC 2.4.2.17): HUE57_RS07630 (WP_078483159.1, 214 aa)
  1-(5-phospho-beta-D-ribosyl)-ATP + diphosphate = 5-phospho-alpha-D-ribose 1-diphosphate + ATP
- HisI2, Phosphoribosyl-ATP pyrophosphohydrolase (COG0140; EC 3.6.1.31): HUE57_RS00945 (WP_078483063.1, 106 aa)
  1-(5-phospho-beta-D-ribosyl)-ATP + H2O = 1-(5-phospho-beta-D-ribosyl)-5'-AMP + diphosphate + H(+)
- HisI1, Phosphoribosyl-AMP cyclohydrolase (COG0139; EC 3.5.4.19): HUE57_RS00950 (WP_078483064.1, 129 aa)
  1-(5-phospho-beta-D-ribosyl)-5'-AMP + H2O = 1-(5-phospho-beta-D-ribosyl)-5-[(5-phospho-beta-D-ribosylamino)methylideneamino]imidazole-4-carboxamide
- HisA, Phosphoribosylformimino-5-aminoimidazole carboxamide ribonucleotide (ProFAR) isomerase (COG0106; EC 5.3.1.16): HUE57_RS00960 (WP_078483066.1, 246 aa)
  1-(5-phospho-beta-D-ribosyl)-5-[(5-phospho-beta-D-ribosylamino)methylideneamino]imidazole-4-carboxamide = 5-[(5-phospho-1-deoxy-D-ribulos-1-ylimino)methylamino]-1-(5-phospho-beta-D-ribosyl)imidazole-4-carboxamide
- HisF, Imidazole glycerol-phosphate, synthase subunit (COG0107; EC 4.3.2.10): HUE57_RS00955 (WP_078483065.1, 257 aa)
  5-[(5-phospho-1-deoxy-D-ribulos-1-ylimino)methylamino]-1-(5-phospho-beta-D-ribosyl)imidazole-4-carboxamide + L-glutamine = D-erythro-1-(imidazol-4-yl)glycerol 3-phosphate + 5-amino-1-(5-phospho-beta-D-ribosyl)imidazole-4-carboxamide + L-glutamate + H(+)
- HisH, Imidazole glycerol-phosphate synthase, glutamine amidotransferase subunit (COG0118; EC 4.3.2.10): HUE57_RS00965 (WP_078483067.1, 215 aa)
  5-[(5-phospho-1-deoxy-D-ribulos-1-ylimino)methylamino]-1-(5-phospho-beta-D-ribosyl)imidazole-4-carboxamide + L-glutamine = D-erythro-1-(imidazol-4-yl)glycerol 3-phosphate + 5-amino-1-(5-phospho-beta-D-ribosyl)imidazole-4-carboxamide + L-glutamate + H(+)
- HisB2, Imidazole glycerol-phosphate dehydratase (COG0131; EC 4.2.1.19): HUE57_RS00970 (WP_078483068.1, 197 aa)
  D-erythro-1-(imidazol-4-yl)glycerol 3-phosphate = 3-(imidazol-4-yl)-2-oxopropyl phosphate + H2O
- HisB1/GmhB, Histidinol phosphatase, HAD superfamily (COG0241; EC 3.1.3.15): HUE57_RS03200 (WP_078483761.1, 181 aa)
  L-histidinol phosphate + H2O = L-histidinol + phosphate
- HisD, Histidinol dehydrogenase (COG0141; EC 1.1.1.23): HUE57_RS07635 (WP_078483158.1, 433 aa)
  L-histidinol + 2 NAD(+) + H2O = L-histidine + 2 NADH + 3 H(+)
Not found in this genome: HIS2 (COG1387)
